Organism: Algoriphagus kandeliae. Proteins placed by automatic annotation (unreviewed entries).

Sub-pathway: L-glutamate 5-semialdehyde from L-glutamate
Step 1 of 2: glutamate 5-kinase (EC 2.7.2.11). Genes: proB (E4S40_13505, A0A4Y9QLZ8)
  L-glutamate + ATP = L-glutamyl 5-phosphate + ADP [RHEA:14877]
Step 2 of 2: glutamate-5-semialdehyde dehydrogenase (EC 1.2.1.41). Genes: proA (E4S40_13510, A0A4Y9QKP0)
  L-glutamate 5-semialdehyde + phosphate + NADP(+) = L-glutamyl 5-phosphate + NADPH + H(+) [RHEA:19541]

Sub-pathway: L-proline from L-glutamate 5-semialdehyde
Step 1 of 1: pyrroline-5-carboxylate reductase (EC 1.5.1.2). Genes: proC (E4S40_15935, A0A4Y9QI18)
  L-proline + NAD(+) = (S)-1-pyrroline-5-carboxylate + NADH + 2 H(+) [RHEA:14105]
  L-proline + NADP(+) = (S)-1-pyrroline-5-carboxylate + NADPH + 2 H(+) [RHEA:14109]

Not placed at a step:
Other members. Genes: rocD (E4S40_12130, A0A4Y9QR45)

Pathway: L-proline biosynthesis (amino-acid biosynthesis) in Algoriphagus kandeliae.
